Organism: Spirodela polyrhiza
Source: MapMan bin assignment (PLAZA 5.0)

Genes assigned to this bin (16):
Spipo24G0007300, Spipo27G0011200, Spipo0G0069100, Spipo1G0077900, Spipo4G0025700, Spipo22G0009700, Spipo22G0008000, Spipo0G0096900, Spipo22G0026600, Spipo0G0021300, Spipo22G0019300, Spipo21G0023000, Spipo22G0009600, Spipo1G0077800, Spipo22G0009300, Spipo22G0009200

MapMan bin: Enzyme classification > EC_2 transferases > EC_2.1 transferase transferring one-carbon group
Identifier: 50.2.1
Parent bin: Enzyme classification > EC_2 transferases
